One subsystem of AGORA2 Paludibacter jiangxiensis NM7, a genome-scale metabolic model of Paludibacter jiangxiensis NM7, version 2.01: 9 reactions and 9 genes.
Reactions are grouped by the subsystem they have in other AGORA2 strains.

- chorismate + L-glutamine -> anthranilate + L-glutamate + H+ + Pyruvate in the cytoplasm. anthranilate synthase (EC 4.1.3.27), encoded by PJIAN_RS14475 and (PJIAN_RS14480 or PJIAN_RS06540). MetaNetX MNXR32743.
- anthranilate + 5-Phospho-alpha-D-ribose 1-diphosphate -> Diphosphate + N-(5-Phospho-D-ribosyl)anthranilate in the cytoplasm. anthranilate phosphoribosyltransferase (EC 2.4.2.18), encoded by PJIAN_RS14485. MetaNetX MNXR68365.
- N-(5-Phospho-D-ribosyl)anthranilate <-> 1-(2-Carboxyphenylamino)-1-deoxy-D-ribulose 5-phosphate in the cytoplasm. phosphoribosylanthranilate isomerase (EC 5.3.1.24), encoded by PJIAN_RS14495. MetaNetX MNXR4422.
- 1-(2-Carboxyphenylamino)-1-deoxy-D-ribulose 5-phosphate + H+ -> C-(3-Indolyl)-glycerol 3-phosphate + CO2 + H2O in the cytoplasm. indole-3-glycerol-phosphate synthase (EC 4.1.1.48), encoded by PJIAN_RS14490. MetaNetX MNXR3091.
- C-(3-Indolyl)-glycerol 3-phosphate + L-serine -> Glyceraldehyde 3-phosphate + H2O + L-tryptophan in the cytoplasm. tryptophan synthase (indoleglycerol phosphate) (EC 4.2.1.20), encoded by PJIAN_RS14470 and PJIAN_RS14500. MetaNetX MNXR7565.
- C-(3-Indolyl)-glycerol 3-phosphate <-> Glyceraldehyde 3-phosphate + Indole in the cytoplasm. (1S,2R)-1-C-(indol-3-yl)glycerol 3-phosphate (EC 4.2.1.20), encoded by PJIAN_RS14470 and PJIAN_RS14500. MetaNetX MNXR9546.
- Indole + L-serine -> H2O + L-tryptophan in the cytoplasm. tryptophan synthase (indole) (EC 4.2.1.122, 4.2.1.20), encoded by PJIAN_RS14500 and PJIAN_RS14470.
- H2O + L-tryptophan -> Indole + Ammonium + Pyruvate in the cytoplasm. Tryptophanase (L-tryptophan) irreversible, encoded by PJIAN_RS13455.
- chorismate + Ammonium -> anthranilate + H2O + H+ + Pyruvate in the cytoplasm. anthranilate synthase 2 (EC 4.1.3.27), encoded by PJIAN_RS14475 and (PJIAN_RS14480 or PJIAN_RS06540). MetaNetX MNXR81688.

Subsystem: Tryptophan metabolism